Cysteine biosynthesis in Methanothermococcus okinawensis IH1

Genome GCF_000179575.2 (Euryarchaeota); 1 of 8 orthologous groups present.

- CysH, Phosphoadenylyl sulfate (PAPS) reductase (COG0175; EC 1.8.4.8): METOK_RS03400 (WP_232210842.1, 436 aa), METOK_RS03825 (WP_013866912.1, 491 aa)
Not found in this genome: CysN (COG2895), MET3 (COG2046), CysC (COG0529), CysJ (COG0369), CysI (COG0155), CysE (COG1045), CysK (COG0031)
